MapMan bin: Protein modification > cysteine disulfide formation > apoplast > atypical quiescin sulfhydryl oxidase (QSOX)
Species: Capsicum annuum
Database: MapMan bin assignment (PLAZA 5.0)
Identifier: 18.12.4.1
Parent bin: Protein modification > cysteine disulfide formation > apoplast

Genes assigned to this bin (2):
- CAN.G1693.10
- CAN.G359.7
